# Vancomycin resistance - Ralstonia pickettii DTP0602
KEGG pathway rpj01502
Organism: Ralstonia pickettii DTP0602 (Prokaryotes > Bacteria > Betaproteobacteria > Ralstonia)
Derived from the reference map by orthology, which does not show that the pathway is active here.
Class: Human Diseases > Drug resistance: antimicrobial

Vancomycin (VCM) is a glycopeptide antibiotic agent that inhibits the synthesis of peptidolgycan in the production of bacterial cell walls. It is active in most Gram-positive bacteria and acts by binding to the D-Ala-D-Ala C-terminus of pentapeptide, thus blocking the addition of subunits to the peptidoglycan backbone. The resistance to VCM was first described among enterococci in the late 1980s in Europe. Subsequently, vancomycin-resistant enteococci (VRE) have been observed in many countries. The genes encoding resistance are carried on plasmids that can tranfer themselves from cell to cell and on tranponsons that can jump from plamids to the chromosome. Up to now, at least six resistance operon types are characterized, namely VanA, VanB, VanC, VanD, VanE and VanG. The VanA and VanB operons are detected on plasmids or in the chromosome, whereas the rest are found in the chromosome. In addition, Streptomyces, which is non-pathogenic, non-glycopeptide-producing actinomycete, also shows high-level resistance to VCM. In Streptomyces, novel genes (vanK and vanJ) are characterized with no counterparts found in the resistance clusters of pathogenic bacteria. The expression of vancomycin resistance pathway is induced by the VanS-VanR two component system, and D-Ala-D-Lac or D-Ala-D-Ser dipsipeptides are formed in place of D-Ala-D-Ala dipeptide. Thus, VCM cannot bind to pentadepsipeptide[D-Lac] or pentadepsipeptide[D-Ser]. The D-Ala-D-Lac variation shows high levels of resistance to VCM, especially in VanA type, wheras the D-Ala-D-Ser variation shows low levels of resistance. The modified pepidoglycan can interact with cross-linking enzymes (PBPs), thus cell wall is successfully formed.

## Genes
* N234_18455: D-alanine--D-alanine ligase [K01921; EC 6.3.2.4]
* N234_11760: alanine racemase [K01775; EC 5.1.1.1]
* N234_18485: UDP-N-acetylmuramoyl-tripeptide--D-alanyl-D-alanine ligase [K01929; EC 6.3.2.10]
* N234_18480: phospho-N-acetylmuramoyl-pentapeptide-transferase [K01000; EC 2.7.8.13]
* N234_18465: UDP-N-acetylglucosamine--N-acetylmuramyl-(pentapeptide) pyrophosphoryl-UDP N-acetylglucosamine transferase [K02563; EC 2.4.1.227]
